Organism: Anaerotruncus massiliensis (ex Liu et al. 2021). Proteins placed by automatic annotation (unreviewed entries).

Member: molybdopterin molybdotransferase (EC 2.10.1.1). Genes: D4A47_04830 (A0A498CSE3)
  adenylyl-molybdopterin + molybdate = Mo-molybdopterin + AMP + H(+) [RHEA:35047]
Member: GTP 3',8-cyclase (EC 4.1.99.22). Genes: moaA (D4A47_04820, A0A498CMW6)
  GTP + AH2 + S-adenosyl-L-methionine = (8S)-3',8-cyclo-7,8-dihydroguanosine 5'-triphosphate + 5'-deoxyadenosine + L-methionine + A + H(+) [RHEA:49576]
Member: cyclic pyranopterin monophosphate synthase (EC 4.6.1.17). Genes: moaC (D4A47_04825, A0A498CN10)
  (8S)-3',8-cyclo-7,8-dihydroguanosine 5'-triphosphate = cyclic pyranopterin phosphate + diphosphate [RHEA:49580]
Other members. Genes: D4A47_04810 (A0A498CNS3)

Pathway: molybdopterin biosynthesis (cofactor biosynthesis) in Anaerotruncus massiliensis (ex Liu et al. 2021).
